Phosphatidylglycerol biosynthesis in Zygosaccharomyces rouxii

Class: Phospholipid metabolism. Proteins placed by automatic annotation (unreviewed entries).

Sub-pathway: phosphatidylglycerol from CDP-diacylglycerol
Step 1 of 2: CDP-diacylglycerol--glycerol-3-phosphate 1-phosphatidyltransferase (EC 2.7.8.5). Genes: ZYRO0E04488g (C5E4B3)
  a CDP-1,2-diacyl-sn-glycerol + sn-glycerol 3-phosphate = a 1,2-diacyl-sn-glycero-3-phospho-(1'-sn-glycero-3'-phosphate) + CMP + H(+) [RHEA:12593]
